Peptide metabolism in Eubacterium saphenum ATCC 49989
Subsystem of AGORA2 Eubacterium saphenum ATCC 49989, a genome-scale metabolic model of Eubacterium saphenum ATCC 49989, version 2.01. It holds 18 reactions and 2 genes.

reaction | equation | compartment | EC | gene rule | PMID
ALAASP1c: Hydrolysis of L-alanyl-L-aspartate | L-alanyl-L-aspartate + Water ⇌ L-alanine + L-aspartate | cytosol | 3.4.11.23 | g.2572.peg.234 or g.2572.peg.369 | -
ALAGLN1c: Hydrolysis of L-alanyl-L-glutamine | L-alanyl-L-glutamine + Water ⇌ L-alanine + L-glutamine | cytosol | 3.4.11.23 | g.2572.peg.234 or g.2572.peg.369 | -
ALAGLU1c: Hydrolysis of L-alanyl-L-glutamate | L-alanyl-L-glutamate + Water ⇌ L-alanine + L-glutamate | cytosol | 3.4.11.23 | g.2572.peg.234 or g.2572.peg.369 | -
ALAGLY1c: Hydrolysis of L-alanylglycine | L-alanylglycine + Water ⇌ L-alanine + Glycine | cytosol | 3.4.11.23 | g.2572.peg.234 or g.2572.peg.369 | -
ALAHIS1c: Hydrolysis of L-alanyl-L-histidine | L-alanyl-L-histidine + Water ⇌ L-alanine + L-histidine | cytosol | 3.4.11.23 | g.2572.peg.234 or g.2572.peg.369 | -
ALALEU1c: Hydrolysis of L-alanyl-L-leucine | L-alanyl-L-leucine + Water ⇌ L-alanine + L-leucine | cytosol | 3.4.11.23 | g.2572.peg.234 or g.2572.peg.369 | -
ALATHR1c: Hydrolysis of L-alanyl-L-threonine | L-alanyl-L-threonine + Water ⇌ L-alanine + L-threonine | cytosol | 3.4.11.23 | g.2572.peg.234 or g.2572.peg.369 | -
METALA1c: Hydrolysis of L-methionyl-L-alanine | Water + L-methionyl-L-alanine ⇌ L-alanine + L-methionine | cytosol | 3.4.11.23 | g.2572.peg.234 or g.2572.peg.369 | -
GLYMET1c: Hydrolysis of Glycyl-L-methionine | Glycyl-L-methionine + Water ⇌ Glycine + L-methionine | cytosol | 3.4.11.23 | g.2572.peg.234 or g.2572.peg.369 | -
GLYASN1c: Hydrolysis of Glycyl-L-asparagine | Glycyl-L-asparagine + Water ⇌ L-asparagine + Glycine | cytosol | 3.4.11.23 | g.2572.peg.234 or g.2572.peg.369 | -
GLYASP1c: Hydrolysis of Glycyl-L-aspartate | Glycyl-L-aspartate + Water ⇌ L-aspartate + Glycine | cytosol | 3.4.11.23 | g.2572.peg.234 or g.2572.peg.369 | -
GLYGLN1c: Hydrolysis of Glycyl-L-glutamine | Glycyl-L-glutamine + Water ⇌ L-glutamine + Glycine | cytosol | 3.4.11.23 | g.2572.peg.234 or g.2572.peg.369 | -
GLYGLU1c: Hydrolysis of Glycyl-L-glutamate | Glycyl-L-glutamate + Water ⇌ L-glutamate + Glycine | cytosol | 3.4.11.23 | g.2572.peg.234 or g.2572.peg.369 | -
GLYLEUHYDROc: Hydrolysis of Glycylleucine | Glycylleucine + Water ⇌ Glycine + L-leucine | cytosol | 3.4.11.2 | g.2572.peg.234 or g.2572.peg.369 | -
GLYPHEHYc: Hydrolysis of Glycylphenylalanine | Glycylphenylalanine + Water ⇌ Glycine + L-phenylalanine | cytosol | 3.4.11.2 | g.2572.peg.234 or g.2572.peg.369 | -
GLYPROPRO1c: Hydrolysis of Prolylglycine | Glycylproline + Water ⇌ Glycine + L-proline | cytosol | 3.4.13.18 | g.2572.peg.234 or g.2572.peg.369 | -
GLYTYR1c: Hydrolysis of Glycyl-L-tyrosine | Glycyl-L-tyrosine + Water ⇌ Glycine + L-tyrosine | cytosol | 3.4.11.23 | g.2572.peg.234 or g.2572.peg.369 | -
AMPTASEGC: Gly-Cys aminopeptidase | Gly-Cys + Water → L-cysteine + Glycine | cytosol | - | g.2572.peg.234 or g.2572.peg.369 | -

Genes: g.2572.peg.234, g.2572.peg.369